# Carbohydrate metabolism > nucleotide sugar biosynthesis > UDP-N-acetylglucosamine biosynthesis > de novo biosynthesis

Organism: Chara braunii
Source: MapMan bin assignment (PLAZA 5.0)

Carbohydrate metabolism > nucleotide sugar biosynthesis > UDP-N-acetylglucosamine biosynthesis > de novo biosynthesis > glucosamine 6-phosphate N-acetyltransferase (1):
CBR_g37710

Carbohydrate metabolism > nucleotide sugar biosynthesis > UDP-N-acetylglucosamine biosynthesis > de novo biosynthesis > N-acetylglucosamine-phosphate mutase (1):
CBR_g36832

Carbohydrate metabolism > nucleotide sugar biosynthesis > UDP-N-acetylglucosamine biosynthesis > de novo biosynthesis > UDP-N-acetylglucosamine pyrophosphorylase (1):
CBR_g45707

Identifier: 3.13.9.1
Parent bin: Carbohydrate metabolism > nucleotide sugar biosynthesis > UDP-N-acetylglucosamine biosynthesis
Child terms with annotated genes: Carbohydrate metabolism > nucleotide sugar biosynthesis > UDP-N-acetylglucosamine biosynthesis > de novo biosynthesis > glucosamine 6-phosphate N-acetyltransferase (1); Carbohydrate metabolism > nucleotide sugar biosynthesis > UDP-N-acetylglucosamine biosynthesis > de novo biosynthesis > N-acetylglucosamine-phosphate mutase (1); Carbohydrate metabolism > nucleotide sugar biosynthesis > UDP-N-acetylglucosamine biosynthesis > de novo biosynthesis > UDP-N-acetylglucosamine pyrophosphorylase (1)
